Glycine cleavage in Halalkalibacterium halodurans C-125

Genome GCF_000011145.1 (Bacilli); 5 of 5 orthologous groups present.

- GcvP1, Glycine cleavage system protein P (pyridoxal-binding), N-terminal domain (COG0403; EC 1.4.4.2): AYT26_RS14170 (WP_010898963.1, 447 aa)
- GcvP2, Glycine cleavage system protein P (pyridoxal-binding), C-terminal domain (COG1003; EC 1.4.4.2): AYT26_RS14165 (WP_010898962.1, 488 aa)
- GcvT, Glycine cleavage system protein T (aminomethyltransferase) (COG0404; EC 2.1.2.10): AYT26_RS14175 (WP_010898964.1, 365 aa)
- GcvH, Glycine cleavage system protein H (lipoate-binding) (COG0509): AYT26_RS17465 (WP_010899616.1, 128 aa)
- Lpd, Dihydrolipoyl dehydrogenase (COG1249; EC 1.8.1.4): AYT26_RS01225 (WP_010896398.1, 473 aa), AYT26_RS04160 (WP_010896952.1, 462 aa), AYT26_RS09340 (WP_010897986.1, 459 aa), AYT26_RS13370 (WP_010898801.1, 469 aa), AYT26_RS13915 (WP_010898912.1, 474 aa)
